L-cysteine biosynthesis in Paenibacillus tianmuensis

Class: Amino-acid biosynthesis. Proteins placed by automatic annotation (unreviewed entries).

Sub-pathway: L-cysteine from L-serine
Step 1 of 2: serine O-acetyltransferase (EC 2.3.1.30). Genes: SAMN04487970_103663 (A0A1G4SW91)
  L-serine + acetyl-CoA = O-acetyl-L-serine + CoA [RHEA:24560]
Step 2 of 2: cysteine synthase (EC 2.5.1.47). Genes: SAMN04487970_100457 (A0A1G4PUE8), SAMN04487970_101628 (A0A1G4RIZ1), SAMN04487970_103412 (A0A1G4SSM6)
  O-acetyl-L-serine + hydrogen sulfide = L-cysteine + acetate [RHEA:14829]
